Organism: Kushneria indalinina DSM 14324. Proteins placed by automatic annotation (unreviewed entries).

Sub-pathway: (S)-tetrahydrodipicolinate from L-aspartate
Step 1 of 4: aspartate kinase (EC 2.7.2.4). Genes: C8D72_0180 (A0A3D9DXV5)
  L-aspartate + ATP = 4-phospho-L-aspartate + ADP [RHEA:23776]
Step 2 of 4: aspartate-semialdehyde dehydrogenase (EC 1.2.1.11). Genes: asd (C8D72_0631, A0A3D9DYU5)
  L-aspartate 4-semialdehyde + phosphate + NADP(+) = 4-phospho-L-aspartate + NADPH + H(+) [RHEA:24284]
Step 3 of 4: 4-hydroxy-tetrahydrodipicolinate synthase (EC 4.3.3.7). Genes: dapA (C8D72_0293, A0A3D9DXX3)
  L-aspartate 4-semialdehyde + pyruvate = (2S,4S)-4-hydroxy-2,3,4,5-tetrahydrodipicolinate + H2O + H(+) [RHEA:34171]
Step 4 of 4: 4-hydroxy-tetrahydrodipicolinate reductase (EC 1.17.1.8). Genes: dapB (C8D72_3346, A0A3D9DRQ8)
  (S)-2,3,4,5-tetrahydrodipicolinate + NADP(+) + H2O = (2S,4S)-4-hydroxy-2,3,4,5-tetrahydrodipicolinate + NADPH + H(+) [RHEA:35331]
  (S)-2,3,4,5-tetrahydrodipicolinate + NAD(+) + H2O = (2S,4S)-4-hydroxy-2,3,4,5-tetrahydrodipicolinate + NADH + H(+) [RHEA:35323]

Sub-pathway: LL-2,6-diaminopimelate from (S)-tetrahydrodipicolinate (succinylase route)
Step 1 of 3: 2,3,4,5-tetrahydropyridine-2,6-dicarboxylate N-succinyltransferase (EC 2.3.1.117). Genes: dapD (C8D72_2437, A0A3D9DTR9)
  (S)-2,3,4,5-tetrahydrodipicolinate + succinyl-CoA + H2O = (S)-2-succinylamino-6-oxoheptanedioate + CoA [RHEA:17325]
Step 3 of 3: succinyl-diaminopimelate desuccinylase (EC 3.5.1.18). Genes: dapE (C8D72_2436, A0A3D9DTG2)
  N-succinyl-(2S,6S)-2,6-diaminopimelate + H2O = (2S,6S)-2,6-diaminopimelate + succinate [RHEA:22608]

Sub-pathway: DL-2,6-diaminopimelate from LL-2,6-diaminopimelate
Step 1 of 1: diaminopimelate epimerase (EC 5.1.1.7). Genes: dapF (C8D72_2993, A0A3D9DSE9)
  (2S,6S)-2,6-diaminopimelate = meso-2,6-diaminopimelate [RHEA:15393]

Sub-pathway: L-lysine from DL-2,6-diaminopimelate
Step 1 of 1: diaminopimelate decarboxylase (EC 4.1.1.20). Genes: lysA (C8D72_2992, A0A3D9DSL7)
  meso-2,6-diaminopimelate + H(+) = L-lysine + CO2 [RHEA:15101]

Pathway: L-lysine biosynthesis via DAP pathway (amino-acid biosynthesis) in Kushneria indalinina DSM 14324.
